Organism: Mesorhizobium temperatum. Proteins placed by automatic annotation (unreviewed entries).

Member: 4-hydroxybenzoate polyprenyltransferase (EC 2.5.1.39). Genes: ubiA (CIT26_02470, A0A271LUQ1)
  all-trans-octaprenyl diphosphate + 4-hydroxybenzoate = 4-hydroxy-3-(all-trans-octaprenyl)benzoate + diphosphate [RHEA:27782]
Member: 2-methoxy-6-polyprenyl-1,4-benzoquinol methylase (EC 2.1.1.201); demethylmenaquinone methyltransferase (EC 2.1.1.163). Genes: ubiE (CIT26_08255, A0A271LT09)
  a 2-methoxy-6-(all-trans-polyprenyl)benzene-1,4-diol + S-adenosyl-L-methionine = a 5-methoxy-2-methyl-3-(all-trans-polyprenyl)benzene-1,4-diol + S-adenosyl-L-homocysteine + H(+) [RHEA:28286]
  a 2-demethylmenaquinol + S-adenosyl-L-methionine = a menaquinol + S-adenosyl-L-homocysteine + H(+) [RHEA:42640]
Member: 3-demethylubiquinol 3-O-methyltransferase (EC 2.1.1.64); 2-polyprenyl-6-hydroxyphenol methylase (EC 2.1.1.222). Genes: ubiG (CIT26_15335, A0A271LKX0)
  a 3-demethylubiquinol + S-adenosyl-L-methionine = a ubiquinol + S-adenosyl-L-homocysteine + H(+) [RHEA:44380]
  a 3-(all-trans-polyprenyl)benzene-1,2-diol + S-adenosyl-L-methionine = a 2-methoxy-6-(all-trans-polyprenyl)phenol + S-adenosyl-L-homocysteine + H(+) [RHEA:31411]
Other members. Genes: CIT26_30670 (A0A271LDE1), CIT26_28095 (A0A271LG32), CIT26_13360 (A0A271LMZ0), ubiB (CIT26_08260, A0A271LSL0)

Pathway: ubiquinone biosynthesis (cofactor biosynthesis) in Mesorhizobium temperatum.
